Organism: Tripterygium wilfordii
Source: MapMan bin assignment (PLAZA 5.0)

Component (1):
TWI12G1402

Endonuclease component (1):
TWI23G0169

MapMan bin: Cell cycle organisation > mitosis and meiosis > meiotic recombination > meiotic crossover > class I interference-sensitive crossover pathway > SHOC1-PTD heterodimer
Identifier: 13.3.5.5.1.4
Parent bin: Cell cycle organisation > mitosis and meiosis > meiotic recombination > meiotic crossover > class I interference-sensitive crossover pathway
Child terms with annotated genes: Cell cycle organisation > mitosis and meiosis > meiotic recombination > meiotic crossover > class I interference-sensitive crossover pathway > SHOC1-PTD heterodimer > component PTD (1); Cell cycle organisation > mitosis and meiosis > meiotic recombination > meiotic crossover > class I interference-sensitive crossover pathway > SHOC1-PTD heterodimer > endonuclease component SHOC1/ZIP2 (1)
